EMBL GEMs Eubacterium nodatum ATCC 33099: Pyrimidine metabolism
Organism: Eubacterium nodatum ATCC 33099
3 reactions and 3 genes.
The model file names no subsystems; reactions are grouped by the subsystem or pathway that their identifiers have in BiGG, VMH, KEGG or MetaCyc, so a group may be only a fragment of its pathway.

1. DCMP deaminase, EC 3.5.4.12
   DCMP + H+ + H2O <=> DUMP + Ammonium  (cytosol)
   Genes: WP_034821549.1

2. Pyrimidine-nucleoside phosphorylase (cytosine), EC 2.4.2.2
   Cytosine + Alpha-D-Ribose 1-phosphate => Cytidine + Phosphate  (cytosol)
   Genes: WP_034820758.1

3. Uridine kinase (ITP:Uridine), EC 2.7.1.48
   ITP + Uridine => H+ + IDP + UMP  (cytosol)
   Genes: WP_034820080.1

Genes: WP_034821549.1, WP_034820758.1, WP_034820080.1